TCA cycle in Rhodanobacter denitrificans 2APBS1

Genome GCF_000230695.2 (Gammaproteobacteria); 13 of 16 orthologous groups present.

- GltA, Citrate synthase (COG0372; EC 2.3.3.16): R2APBS1_RS07605 (WP_015447469.1, 381 aa), R2APBS1_RS16250 (WP_015448760.1, 431 aa)
- AcnA, Aconitase A (COG1048; EC 4.2.1.3): R2APBS1_RS07510 (WP_015447457.1, 913 aa)
- IcdM, Isocitrate dehydrogenase (COG2838; EC 1.1.1.42): R2APBS1_RS18160 (WP_015449052.1, 741 aa)
- LeuB, Isocitrate dehydrogenase (COG0473; EC 1.1.1.42): R2APBS1_RS12690 (WP_007508022.1, 337 aa), R2APBS1_RS17750 (WP_007513600.1, 365 aa)
- SucA, 2-oxoglutarate dehydrogenase complex, dehydrogenase (E1) component (COG0567; EC 1.2.4.2): R2APBS1_RS07345 (WP_015447431.1, 946 aa)
- SucD, Succinyl-CoA synthetase, alpha subunit (COG0074; EC 6.2.1.5): R2APBS1_RS03390 (WP_007507344.1, 290 aa)
- SucC, Succinyl-CoA synthetase, beta subunit (COG0045; EC 6.2.1.5): R2APBS1_RS03385 (WP_275113303.1, 429 aa)
- SdhA, Succinate dehydrogenase, flavoprotein subunit (COG1053; EC 1.3.5.1): R2APBS1_RS01010 (WP_015446511.1, 598 aa), R2APBS1_RS11590 (WP_015448068.1, 595 aa)
- SdhB/FrdB, Succinate dehydrogenase, Fe-S protein subunit (COG0479; EC 1.3.5.1): R2APBS1_RS01005 (WP_015446510.1, 259 aa), R2APBS1_RS11585 (WP_007508940.1, 260 aa)
- TtdA, Fumarate hydratase class I, N-terminal domain (COG1951; EC 4.2.1.2): R2APBS1_RS15520 (WP_015448656.1, 505 aa)
- FumA, Fumarate hydratase class I, C-terminal domain (COG1838; EC 4.2.1.2): R2APBS1_RS15520 (WP_015448656.1, 505 aa)
- FumC, Fumarase hydratase, class II (COG0114; EC 4.2.1.2): R2APBS1_RS07410 (WP_015447443.1, 460 aa)
- Mdh, Malate dehydrogenase (COG0039; EC 1.1.1.37): R2APBS1_RS07575 (WP_015447465.1, 328 aa)
Not found in this genome: AcnB (COG1049), Icd (COG0538), AllD (COG2055)
